# Solute transport > carrier-mediated transport > MFS superfamily > SP family > hexose transporter (VGT)

Organism: Physcomitrium patens
Source: MapMan bin assignment (PLAZA 5.0)

Genes assigned to this bin (3):
- LOC112278171 (D-xylose-proton symporter-like 3, chloroplastic)
- LOC112284930 (D-xylose-proton symporter-like 2)
- Pp3c22_23090

Identifier: 24.2.2.1.2
Parent bin: Solute transport > carrier-mediated transport > MFS superfamily > SP family
